Fatty Acid Metabolism in Gordonia bronchialis DSM 43247
Subsystem of EMBL GEMs Gordonia bronchialis DSM 43247, a genome-scale metabolic model of Gordonia bronchialis DSM 43247. It holds 9 reactions and 8 genes.
The model file names no subsystems; reactions are grouped by the subsystem or pathway that their identifiers have in BiGG, VMH, KEGG or MetaCyc, so a group may be only a fragment of its pathway.

- H+ + NADPH + O2 + Palmitoyl-CoA (n-C16:0CoA) => 2 H2O + Hexadecenoyl-CoA (n-C16:1CoA) + NADP+ in the cytosol. Palmitoyl CoA desaturase  n C160CoA   n C161CoA (EC 1.14.19.1), encoded by WP_012835319.1.
- H+ + NADPH + O2 + Stearoyl-CoA (n-C18:0CoA) => 2 H2O + NADP+ + Octadecenoyl-CoA (n-C18:1CoA) in the cytosol. Stearoyl CoA desaturase  n C180CoA   n C181CoA (EC 1.14.19.1), encoded by WP_012833501.1 or WP_012835597.1.
- ATP + 9 CoA + 7 FAD + 8 H2O + 8 NAD+ + Octadecenoate (n-C18:1) => 9 Acetyl-CoA + AMP + 7 FADH2 + 8 H+ + 8 NADH + Diphosphate in the cytosol. FAO10, encoded by WP_012832662.1 and WP_012833762.1 and WP_012836122.1 and WP_041920042.1.
- ATP + 8 CoA + 6 FAD + 7 H2O + Hexadecenoate (n-C16:1) + 7 NAD+ => 8 Acetyl-CoA + AMP + 6 FADH2 + 7 H+ + 7 NADH + Diphosphate in the cytosol. FAO11, encoded by WP_012832662.1 and WP_012833762.1 and WP_012836122.1 and WP_041920042.1.
- ATP + 8 CoA + 7 FAD + 7 H2O + Hexadecanoate (n-C16:0) + 7 NAD+ => 8 Acetyl-CoA + AMP + 7 FADH2 + 7 H+ + 7 NADH + Diphosphate in the cytosol. Fatty acid oxidation (n-C16:0), encoded by WP_012832662.1 and WP_012833762.1 and WP_012836122.1 and WP_041920042.1.
- ATP + 9 CoA + 8 FAD + 8 H2O + 8 NAD+ + Octadecanoate (n-C18:0) => 9 Acetyl-CoA + AMP + 8 FADH2 + 8 H+ + 8 NADH + Diphosphate in the cytosol. Fatty acid oxidation (octadecanoate), encoded by WP_012832662.1 and WP_012833762.1 and WP_012836122.1 and WP_041920042.1.
- Dodecanoate (n-C12:0) + 3 H+ + Malonyl-CoA + 2 NADPH => CO2 + CoA + H2O + 2 NADP+ + Tetradecanoate (n-C14:0) in the cytosol. Fatty acid synthase  n C140 (EC 2.3.1.85), encoded by WP_012833373.1.
- ATP + 7 CoA + 6 FAD + 6 H2O + 6 NAD+ + Tetradecanoate (n-C14:0) => 7 Acetyl-CoA + AMP + 6 FADH2 + 6 H+ + 6 NADH + Diphosphate in the cytosol. Fatty acid oxidation (tetradecanoate), encoded by WP_012832662.1 and WP_012833762.1 and WP_012836122.1 and WP_041920042.1.
- H2O + Phosphatidyl 1D myo inositol => 1,2-Diacyl-sn-glycerol (dihexadecanoyl, n-C16:0) + H+ + 1D-myo-Inositol 1-phosphate in the cytosol. PLCD, no gene assigned.